Phospholipid biosynthesis in Jiangella alkaliphila DSM 45079

Genome GCF_900105925.1 (Actinomycetota); 4 of 8 orthologous groups present.

- PlsC, 1-acyl-sn-glycerol-3-phosphate acyltransferase (COG0204; EC 2.3.1.51): BLV05_RS00465 (WP_082155150.1, 304 aa), BLV05_RS08730 (WP_160312811.1, 236 aa), BLV05_RS12810 (WP_160312844.1, 235 aa), BLV05_RS17820 (WP_197683187.1, 227 aa), BLV05_RS20185 (WP_046769225.1, 217 aa), BLV05_RS27205 (WP_197683343.1, 257 aa)
- CdsA, CDP-diglyceride synthetase (COG0575; EC 2.7.7.41): BLV05_RS25600 (WP_052762280.1, 282 aa)
- Cls, Phosphatidylserine/phosphatidylglycerophosphate/cardiolipin synthase (COG1502; EC 2.7.8.8): BLV05_RS07530 (WP_046767888.1, 388 aa)
- PgsA, Phosphatidylglycerophosphate synthase (COG0558; EC 2.7.8.5): BLV05_RS23515 (WP_052762687.1, 200 aa), BLV05_RS25165 (WP_046767628.1, 191 aa), BLV05_RS35955 (WP_197683251.1, 221 aa)
Not found in this genome: PlsB (COG2937), Psd (COG0688), PgpA (COG1267), PgpB (COG0671)
